Cofactor biosyntheses

Organism: Musa acuminata
Source: Plant Reactome R-MAC-2867929

Inferred computationally, by protein orthology, from the curated rice pathway; names of forms and residue numbers follow that pathway's proteins.

Parent pathway: Metabolism and regulation
Sub-pathways:
- Ascorbate biosynthesis
- Biotin biosynthesis II
- Chlorophyll a biosynthesis I
- Chlorophyll a biosynthesis II
- Chlorophyll cycle
- Flavin biosynthesis
- Folate polyglutamylation I
- Folate polyglutamylation II
- Gamma-glutamyl cycle
- Glutathione biosynthesis
- Glutathione redox reactions I
- Glutathione redox reactions II
- Methylerythritol phosphate pathway
- NAD biosynthesis I (from aspartate)
- Pantothenate and coenzyme A biosynthesis III
- Pantothenate biosynthesis I
- Pantothenate biosynthesis II
- Pantothenate biosynthesis III
- Phylloquinone biosynthesis
- Pyridoxal 5'-phosphate biosynthesis
- Pyridoxal 5'-phosphate salvage pathway
- Pyridoxamine anabolism
- Tetrahydrofolate biosynthesis I
- Tetrahydrofolate biosynthesis II
- Tetrapyrrole biosynthesis I
- Thiamine biosynthesis
- Vitamin E biosynthesis

Members (sub-pathways included) (111): Ma00_g02140, Ma01_g04300, Ma01_g04640, Ma01_g05760, Ma01_g14270, Ma01_g14380, Ma01_g21690, Ma02_g07730, Ma02_g09590, Ma02_g14050, Ma02_g14500, Ma02_g16110, Ma02_g19280, Ma02_g21000, Ma02_g24170, Ma02_g24770, Ma03_g13480, Ma03_g16070, Ma03_g17790, Ma03_g19650, Ma03_g21680, Ma03_g26550, Ma03_g26930, Ma03_g28350, Ma03_g29220, Ma03_g30540, Ma03_g31210, Ma03_g31800, Ma04_g07190, Ma04_g07830, Ma04_g11720, Ma04_g12630, Ma04_g14220, Ma04_g18600, Ma04_g23230, Ma04_g31380, Ma04_g33790, Ma04_g35020, Ma04_g38700, Ma05_g00320, Ma05_g03200, Ma05_g03750, Ma05_g05920, Ma05_g07650, Ma05_g08240, Ma05_g12140, Ma05_g14380, Ma05_g16590, Ma05_g22930, Ma05_g26600, Ma05_g27410, Ma06_g01480, Ma06_g01540, Ma06_g01850, Ma06_g07730, Ma06_g09580, Ma06_g09640, Ma06_g10670, Ma06_g14290, Ma06_g17990, Ma06_g21500, Ma06_g24950, Ma06_g32150, Ma06_g33450, Ma06_g34280, Ma06_g35910, Ma06_g35930, Ma07_g02550, Ma07_g05050, Ma07_g07650, Ma07_g12580, Ma07_g16210, Ma07_g21110, Ma07_g25100, Ma07_g27590, Ma08_g02320, Ma08_g04360, Ma08_g04770, Ma08_g04930, Ma08_g17070, Ma08_g24890, Ma08_g29030, Ma08_g33750, Ma09_g03530, Ma09_g03990, Ma09_g08930, Ma09_g11990, Ma09_g14110, Ma09_g24170, Ma09_g29310, Ma09_g29790, Ma09_g31220, Ma09_g31410, Ma09_g31420, Ma10_g01930, Ma10_g09880, Ma10_g12210, Ma10_g13280, Ma10_g14820, Ma10_g16400, Ma10_g20350, Ma10_g24730, Ma10_g24760, Ma10_g25610, Ma10_g28800, Ma10_g29530, Ma11_g07770, Ma11_g11930, Ma11_g17480, Ma11_g17620, pgi